Organism: Oryza alta
Source: MapMan bin assignment (PLAZA 5.0)

Subgroup 1 (8):
GWHGAZTO000612, GWHGAZTO008606, GWHGAZTO015781, GWHGAZTO022231, GWHGAZTO025660, GWHGAZTO060922, GWHGAZTO067634, GWHGAZTO075606

Subgroup 2 (12):
GWHGAZTO005837, GWHGAZTO005838, GWHGAZTO007202, GWHGAZTO032482, GWHGAZTO032483, GWHGAZTO035272, GWHGAZTO058159, GWHGAZTO059507, GWHGAZTO081371, GWHGAZTO081533, GWHGAZTO084201, GWHGAZTO093208

Subgroup 3 (2):
GWHGAZTO045479, GWHGAZTO092956

Subgroup 4 (5):
GWHGAZTO041060, GWHGAZTO032947, GWHGAZTO081998, GWHGAZTO053408, GWHGAZTO041059

MapMan bin: Cytoskeleton organisation > microfilament network > actin-membrane compartment interaction > NET-type actin-membrane nexus protein families
Identifier: 20.2.5.1
Parent bin: Cytoskeleton organisation > microfilament network > actin-membrane compartment interaction
Child terms with annotated genes: Cytoskeleton organisation > microfilament network > actin-membrane compartment interaction > NET-type actin-membrane nexus protein families > actin-binding protein (NET1) (8); Cytoskeleton organisation > microfilament network > actin-membrane compartment interaction > NET-type actin-membrane nexus protein families > actin-binding protein (NET2) (12); Cytoskeleton organisation > microfilament network > actin-membrane compartment interaction > NET-type actin-membrane nexus protein families > actin-binding protein (NET3) (2); Cytoskeleton organisation > microfilament network > actin-membrane compartment interaction > NET-type actin-membrane nexus protein families > actin-binding protein (NET4) (5)
